Sulfur metabolism in Bacillus cereus FORC 005
Subsystem of AGORA2 Bacillus cereus FORC 005, a genome-scale metabolic model of Bacillus cereus FORC 005, version 2.01. It holds 5 reactions and 8 genes.

reaction | equation | compartment | EC | gene rule | PMID
FXXRDO: Sulfite reductase (ferredoxin) | 3 Oxidized ferredoxin + 3 H2O + Hydrogen sulfide <=> 3 Reduced ferredoxin + 2 H+ + Sulfite | cytosol | 1.8.7.1 | Bacillus_cereus_FORC_005__.RAST.CDS.1370 | -
SULR: sulfite reductase (NADPH2) | 3 H2O + Hydrogen sulfide + 3 NADP+ <=> 5 H+ + 3 NADPH + Sulfite | cytosol | 1.8.2.2 | Bacillus_cereus_FORC_005__.RAST.CDS.4721 and unknown gene | -
TFMO2: FMN-dependent monooxygenase taurine | Reduced FMN + O2 + Taurine => Aminoacetaldehyde + FMN + H2O + H+ + Sulfite | cytosol | - | Bacillus_cereus_FORC_005__.RAST.CDS.2893 | -
PAAMOR: AMP,sulfite:thioredoxin-disulfide oxidoreductase(adenosine-5-phosphosulfate-forming) | H2O + Phosphoadenosine phosphosulfate + Reduced thioredoxin => AMP + 2 H+ + phosphate + Sulfite + Oxidized thioredoxin | cytosol | 1.8.4.10 | Bacillus_cereus_FORC_005__.RAST.CDS.1367 and Bacillus_cereus_FORC_005__.RAST.CDS.1367 | -
TRDRr: Thioredoxin reductase (EC 1.8.1.9) | H+ + NADPH + Oxidized thioredoxin <=> NADP+ + Reduced thioredoxin | cytosol | 1.8.1.9 | Bacillus_cereus_FORC_005__.RAST.CDS.5089 or Bacillus_cereus_FORC_005__.RAST.CDS.4882 or Bacillus_cereus_FORC_005__.RAST.CDS.1439 or Bacillus_cereus_FORC_005__.RAST.CDS.346 | -